7,8-dihydroneopterin triphosphate biosynthesis in Sulfitobacter guttiformis

Class: Cofactor biosynthesis. Proteins placed by automatic annotation (unreviewed entries).

Sub-pathway: 7,8-dihydroneopterin triphosphate from GTP
Step 1 of 1: GTP cyclohydrolase I (EC 3.5.4.16). Genes: folE2 (C8N30_3558, A0A420DJL3)
  GTP + H2O = 7,8-dihydroneopterin 3'-triphosphate + formate + H(+) [RHEA:17473]
